MapMan bin: Phytohormone action > brassinosteroid
Species: Fragaria vesca
Database: MapMan bin assignment (PLAZA 5.0)
Identifier: 11.3
Parent bin: Phytohormone action
Child terms with annotated genes: Phytohormone action > brassinosteroid > biosynthesis (6); Phytohormone action > brassinosteroid > perception and signal transduction (22); Phytohormone action > brassinosteroid > conjugation and degradation (6)

Phytohormone action > brassinosteroid > biosynthesis (6):
FvH4_1g12330, FvH4_1g13420, FvH4_6g12130, FvH4_6g33170, FvH4_6g46500, FvH4_7g24370

Phytohormone action > brassinosteroid > perception and signal transduction (22):
- FvH4_1g14040
- FvH4_1g23130
- FvH4_2g12500
- FvH4_2g16320
- FvH4_2g24460
- FvH4_2g34560
- FvH4_2g37600
- FvH4_2g40170
- FvH4_3g07480
- FvH4_3g17990
- FvH4_3g18510
- FvH4_3g26300
- FvH4_3g37400
- FvH4_3g37410
- FvH4_3g41420
- FvH4_5g02320
- FvH4_5g21570
- FvH4_5g27210
- FvH4_5g30840
- FvH4_6g12470
- FvH4_6g27640
- FvH4_7g14010

Phytohormone action > brassinosteroid > conjugation and degradation (6):
- FvH4_4g29333
- FvH4_4g29330
- FvH4_4g29332
- FvH4_2g40900
- FvH4_1g03910
- FvH4_4g29331
